EMBL GEMs Anaerotignum neopropionicum DSM 3847: Cysteine Metabolism
Organism: Anaerotignum neopropionicum DSM 3847
11 reactions and 11 genes.
The model file names no subsystems; reactions are grouped by the subsystem or pathway that their identifiers have in BiGG, VMH, KEGG or MetaCyc, so a group may be only a fragment of its pathway.

- Cys-Gly + H2O => L-Cysteine + Glycine in the cytosol. Alanyl aminopeptidase (cys-gly) (EC 3.4.13.18), encoded by WP_066084034.1 or WP_066090789.1.
- O-Acetyl-L-serine + Reduced thioredoxin + Thiosulfate <=> Acetate + L-Cysteine + H+ + Sulfite + Oxidized thioredoxin in the cytosol. Cysteine synthase  Thiosulfate (EC 2.5.1.47, 2.5.1.49, 4.2.99.8), encoded by WP_066089953.1.
- L-Cysteine + H2O => Hydrogen sulfide + Ammonium + Pyruvate in the cytosol. Cysteine Desulfhydrase (EC 4.4.1.8), encoded by WP_066090392.1.
- O-Acetyl-L-serine + Hydrogen sulfide => Acetate + L-Cysteine + H+ in the cytosol. Cysteine synthase (EC 2.5.1.65), encoded by WP_066089953.1 or WP_066091079.1.
- O-Acetyl-L-serine + Hydrogen sulfide => Acetate + L-Cysteine in the cytosol. Cysteine synthase (EC 2.5.1.47, 2.5.1.65), encoded by WP_066089953.1.
- ATP + GTP + H2O + Sulfate => Adenosine 5'-phosphosulfate + GDP + Phosphate + Diphosphate in the cytosol. Sulfate adenyltransferase (EC 2.7.7.4), encoded by WP_066088341.1.
- Adenosine 5'-phosphosulfate + ATP => ADP + H+ + 3'-Phosphoadenylyl sulfate in the cytosol. Adenylyl-sulfate kinase (EC 2.7.1.25), encoded by WP_066083651.1.
- 3'-Phosphoadenylyl sulfate + Reduced thioredoxin => 2 H+ + Adenosine 3',5'-bisphosphate + Sulfite + Oxidized thioredoxin in the cytosol. Phosphoadenylyl-sulfate reductase (thioredoxin) (EC 1.8.4.8), encoded by WP_066083559.1 or WP_066087918.1.
- H2O + Adenosine 3',5'-bisphosphate => AMP + Phosphate in the cytosol. 3',5'-bisphosphate nucleotidase (EC 3.1.3.7), no gene assigned.
- Acetyl-CoA + L-Serine <=> O-Acetyl-L-serine + CoA in the cytosol. Serine O-acetyltransferase (EC 2.3.1.30), encoded by WP_083531982.1.
- O-Acetyl-L-serine + Thiosulfate => Acetate + S-Sulfo-L-cysteine in the cytosol. O-acetyl-L-serine sulfhydrylase (EC 2.5.1.47), encoded by WP_066084212.1 or WP_066089953.1.

Genes: WP_066083651.1, WP_066089953.1, WP_066084034.1, WP_066090789.1, WP_066090392.1, WP_066091079.1, WP_066083559.1, WP_066087918.1, WP_066088341.1, WP_083531982.1, WP_066084212.1